One subsystem of EMBL GEMs Thermus filiformis ATCC 43280, a genome-scale metabolic model of Thermus filiformis ATCC 43280: 4 reactions and 6 genes.
The model file names no subsystems; reactions are grouped by the subsystem or pathway that their identifiers have in BiGG, VMH, KEGG or MetaCyc, so a group may be only a fragment of its pathway.

reaction | equation | compartment | EC | gene rule | PMID
Quinon:iron(III) oxidoreductase | 2 Fe3+ [extracellular space] + Ubiquinol [cytosol] => 2 Fe2+ [extracellular space] + 2 H+ [extracellular space] + Ubiquinone [cytosol] | several | - | - | -
NADH dehydrogenase | 3 H+ [cytosol] + NADH [cytosol] + Ubiquinone [cytosol] => NAD+ [cytosol] + 2 H+ [extracellular space] + Ubiquinol [cytosol] | several | - | WP_038067025.1 or WP_038067027.1 or WP_038067476.1 | -
Cytochrome-c oxidase (2 protons translocated) periplasm | 4 H+ [cytosol] + 0.5 O2 [cytosol] + 2 Ferrocytochrome C [cytosol] => H2O [cytosol] + 2 H+ [periplasm] + 2 Ferricytochrome c [cytosol] | several | 1.9.3.1 | - | -
Menaquinone cytochrome oxidoreductase (periplasmic) 3 proton translocated / 2e- | H+ [cytosol] + Menaquinol 8 [cytosol] + 2 Ferricytochrome c [cytosol] => Menaquinone 8 [cytosol] + 3 H+ [periplasm] + 2 Ferrocytochrome C [cytosol] | several | - | WP_038060878.1 and WP_038060880.1 and WP_038067181.1 | -

Subsystem: Energy Metabolism